# Fanconi anemia pathway - Clupea harengus (Atlantic herring)
KEGG pathway char03460
Organism: Clupea harengus (Atlantic herring) (Eukaryotes > Animals > Fishes > other Teleostei)
Derived from the reference map by orthology, which does not show that the pathway is active here.
Class: Genetic Information Processing > Replication and repair

The Fanconi anemia pathway is required for the efficient repair of damaged DNA, especially interstrand cross-links (ICLs). DNA ICL is directly recognized by FANCM and associated proteins, that recruit the FA core complex. The FA core complex monoubiquitinates FANCD2 and FANCI. The monoubiquitinated FANCD2/FANCI becomes an active form and interacts with a series of DNA repair proteins and facilitates downstream repair pathways. Fanconi anemia is caused by mutations in one of at least 13 FA genes and is characterized by congenital growth abnormalities, bone marrow failure and cancer predisposition.

## Interactions and regulation (reference wiring, genes placed by orthology)
- Key: -> activation, -| inhibition, => induced expression, =| repressed expression, --- binding, -+- dissociation, ..> indirect effect, -/- lost interaction, ... state change.
- The complex of atrip/122129936 [ATRIP] + atr phosphorylates fancm, fanca, fancg and fanci
- fancm --- faap24; cenps/cenpx
- faap24 --- telo2
- telo2 -> atr
- the complex of usp1 + wdr48a/wdr48b -| fancl
- The complex of fancm + fancg + fancl + faap100 + fanca + ube2t + cenps/cenpx + fancc + faap24 + hes4/hes1/105899134 [HES1] + fance + fancf ubiquitinates fanci and fancd2
- fancd2 -> brca2
- brca2 -> rad51
- the complex of blm + rmi1 + rmi2 + top3b/top3a --- fancm; rpa1 group (rpa1, rpa2, rpa3, 105903626 [RFA2])
- brip1 --- brca2
- brip1 -> the complex of mlh1 + pms2
- brca2 -> rad51c/122129803 [RAD51L2]

## Genes
- ube2t (105889851): ubiquitin-conjugating enzyme E2 T [K13960; EC 2.3.2.23]
- top3b (105890039): DNA topoisomerase 3-beta-1 [K03165; EC 5.6.2.1]
- ercc1 (105890421): DNA excision repair protein ERCC-1 [K10849]
- mlh1 (105890918): DNA mismatch repair protein Mlh1 [K08734]
- faap100 (105892762): LOW QUALITY PROTEIN: Fanconi anemia core complex-associated protein 100 [K10993]
- fancl (105893444): E3 ubiquitin-protein ligase FANCL [K10606; EC 2.3.2.27]
- atrip (105893508): ATR interacting protein [K10905]
- fance (105893622): Fanconi anemia group E protein [K10892]
- atr (105893782): serine/threonine-protein kinase ATR [K06640; EC 2.7.11.1]
- fancc (105894151): fanconi anemia group C protein [K10890]
- rmi1 (105894376): recQ-mediated genome instability protein 1 [K10990]
- polh (105894523): DNA polymerase eta isoform X2 [K03509; EC 2.7.7.7]
- wdr48a (105894789): WD repeat-containing protein 48 [K15361]
- rev3l (105894849): LOW QUALITY PROTEIN: DNA polymerase zeta catalytic subunit [K02350; EC 2.7.7.7]
- mus81 (105895465): crossover junction endonuclease MUS81 isoform X1 [K08991; EC 3.1.22.-]
- brip1 (105897148): Fanconi anemia group J protein isoform X1 [K15362; EC 5.6.2.3]
- rpa1 (105898220): replication protein A 70 kDa DNA-binding subunit isoform X1 [K07466]
- hes4 (105899068): hairy-related 9 isoform X1 [K06054]
- 105899134: hairy and enhancer of split 1 [K06054]
- rad51 (105899457): DNA repair protein RAD51 homolog 1 [K04482]
- brca2 (105899805): breast cancer type 2 susceptibility protein isoform X1 [K08775]
- faap24 (105900753): Fanconi anemia core complex-associated protein 24 [K10898]
- hes1 (105900944): hairy-related 6 isoform X1 [K06054]
- polk (105901093): DNA polymerase kappa [K03511; EC 2.7.7.7]
- fancg (105901174): Fanconi anemia group G protein isoform X1 [K10894]
- cenps (105901872): centromere protein S [K11511]
- poli (105902900): DNA polymerase iota isoform X1 [K03510; EC 2.7.7.7]
- telo2 (105903331): telomere length regulation protein TEL2 homolog [K11137]
- 105903626: replication factor A2 [K10739]
- fancd2 (105904662): Fanconi anemia group D2 protein [K10891]
- fanci (105904666): Fanconi anemia group I protein [K10895]
- fancf (105905124): Fanconi anemia group F protein [K10893]
- blm (105905552): Bloom syndrome protein homolog [K10901; EC 5.6.2.4]
- wdr48b (105906984): WD repeat-containing protein 48 isoform X1 [K15361]
- slx1b (105907192): structure-specific endonuclease subunit SLX1 [K15078; EC 3.6.1.-]
- fancm (105908171): Fanconi anemia group M protein isoform X1 [K10896]
- cenpx (105908957): centromere protein X [K15360]
- rad51c (105909785): RAD51-like protein 2 [K10870]
- rpa2 (105910112): replication protein A 32 kDa subunit [K10739]
- ercc4 (105910258): DNA repair endonuclease XPF [K10848; EC 3.1.-.-]
- fanca (105910342): fanconi anemia group A protein [K10888]
- rpa3 (105912620): replication protein A 14 kDa subunit [K10740]
- usp1 (105913187): LOW QUALITY PROTEIN: ubiquitin carboxyl-terminal hydrolase 1 [K11832; EC 3.4.19.12]
- rev1 (105913294): DNA repair protein REV1 isoform X2 [K03515; EC 2.7.7.-]
- fancc (116224734): Fanconi anemia group C protein [K10890]
- top3a (122129265): DNA topoisomerase 3-alpha [K03165; EC 5.6.2.1]
- 122129803: RAD51-like protein 2 [K10870]
- 122129936: ATR interacting protein [K10905]
- pms2 (122131860): mismatch repair endonuclease PMS2 [K10858]
- rmi2 (122131965): recQ-mediated genome instability protein 2 [K15365]

## Related pathways
- Mismatch repair; Homologous recombination
